DES: predicted functional interactions
Reactome functional interaction network. Organism: Homo sapiens.

- DES has a predicted functional interaction (classifier score) with GFAP (0.89), MTM1 (0.91), PRPH (0.88).